Pathway: Circadian rhythm - plant - Cajanus cajan (pigeon pea)
KEGG pathway ccaj04712
Organism: Cajanus cajan (pigeon pea) (Eukaryotes > Plants > Eudicots > Pea family)
Genes are placed on KEGG's reference pathway by orthology. The organism may not use every step.
Class: Organismal Systems > Environmental adaptation

The circadian system is an endogenous rhythm with the period of about 24 hours to provide temporal organization of biological activity. In Arabidopsis the circadian oscillator at the core of this system is composed of the interlocked feedback loop formed by the major transcriptional factors CCA1 (circadian clock associated), LHY (late elongated hypocotyl) and TOC1 (timing of cab), a pseudo response regulator (PRR). The morning-expressed CCA1/LHY Myb transcription factors suppress TOC1 expression by binding to its promoter. Moreover, CCA1/LHY activates the expression of PRR7/9 in the morning and then PRR7/9 repress the transcription of CCA1/LHY during the rest of the day. By contrast, the evening-expressed TOC1 activates the expression of CCA1/LHY.

Interactions and regulation (reference wiring, genes placed by orthology):
- The complex of 109787996 [PHYB] + 109796919 [PIF3] group (109796919 [PIF3], 109797206 [PIF3], 109808333 [PIF3], 109809145 [PIF3]) induces expression of LHY/109800275 [LHY].
- LHY/109800275 [LHY] represses expression of TOC1 and 109796718 [TCP21].
- TOC1 inhibits 109796718 [TCP21].
- TOC1 represses expression of 109806515 [GI]/109818380 [GI].
- 109796919 [PIF3] group binds 109787996 [PHYB].
- 109796135 [ELF3]/109804816 [ELF3]/109808113 [ELF3] inhibits 109787996 [PHYB].
- 109787996 [PHYB] changes state to 109787996 [PHYB].
- PRR7 represses expression of LHY/109800275 [LHY].
- PRR5/109789125 [PRR5]/109797049 [PRR5] represses expression of LHY/109800275 [LHY].
- 109795716 [PHYA]/109807811 [PHYA] changes state to 109795716 [PHYA]/109807811 [PHYA].
- 109796919 [PIF3] group binds 109795716 [PHYA]/109807811 [PHYA].
- CRY2 group (CRY2, 109796274 [CRY1], 109801895 [CRY1], 109813850 [CRY1]) inhibits the complex of COP1 + 109796135 [ELF3]/109804816 [ELF3]/109808113 [ELF3] and the complex of COP1 + 109799975 [SPA1_2] group (109799975 [SPA1_2], 109805571 [SPA1_2], 109807829 [SPA1_2], 109808755 [SPA1_2], 109805613 [SPA3_4]).
- The complex of COP1 + 109799975 [SPA1_2] group inhibits HYH by ubiquitination.
- The complex of COP1 + 109796135 [ELF3]/109804816 [ELF3]/109808113 [ELF3] inhibits 109806515 [GI]/109818380 [GI] by ubiquitination.
- 109806515 [GI]/109818380 [GI] activates the complex of FKF1 + 109806515 [GI]/109818380 [GI] and the complex of 109788997 [ZTL]/109809593 [ZTL] + 109806515 [GI]/109818380 [GI].
- 109806515 [GI]/109818380 [GI] induces expression of COL2/109814412 [CO].
- The complex of 109788997 [ZTL]/109809593 [ZTL] + 109806515 [GI]/109818380 [GI] inhibits TOC1 by ubiquitination.
- COL2/109814412 [CO] induces expression of 109791339 [FT]/109802865 [FT]/109812172 [FT].

Genes:
- 109787996: phytochrome B [K12121]
- 109795716: phytochrome A isoform X1 [K12120]
- 109807811: phytochrome A [K12120]
- 109796919: transcription factor PIF3 [K12126]
- 109797206: transcription factor PIF3 isoform X2 [K12126]
- 109808333: transcription factor PIF3 [K12126]
- 109809145: transcription factor PIL1 isoform X1 [K12126]
- 109796135: protein EARLY FLOWERING 3 [K12125]
- 109804816: protein EARLY FLOWERING 3 [K12125]
- 109808113: ELF3-like protein 2 isoform X5 [K12125]
- PRR7 (109790750): two-component response regulator-like APRR7 isoform X1 [K12129]
- 109789125: two-component response regulator-like APRR3 isoform X1 [K12130]
- PRR5 (109789291): two-component response regulator-like APRR9 [K12130]
- 109797049: two-component response regulator-like APRR5 [K12130]
- LHY (109795953): protein LHY isoform X1 [K12133]
- 109800275: protein LHY [K12133]
- 109796499: casein kinase II subunit alpha-2 [K03097; EC 2.7.11.1]
- 109796561: casein kinase II subunit alpha-2 [K03097; EC 2.7.11.1]
- 109807969: casein kinase II subunit alpha [K03097; EC 2.7.11.1]
- 109801372: casein kinase II subunit beta-1 [K03115]
- 109811801: casein kinase II subunit beta-1 isoform X1 [K03115]
- 109811828: putative casein kinase II subunit beta-4 [K03115]
- 109796718: transcription factor TCP7 [K16221]
- TOC1 (109795988): two-component response regulator-like APRR1 [K12127]
- 109788997: adagio protein 1 [K12115]
- 109809593: adagio protein 1 [K12115]
- 109806515: protein GIGANTEA [K12124]
- 109818380: protein GIGANTEA isoform X1 [K12124]
- 109788092: chalcone synthase 2 [K00660; EC 2.3.1.74]
- 109788891: chalcone synthase 2 [K00660; EC 2.3.1.74]
- 109789638: chalcone synthase [K00660; EC 2.3.1.74]
- 109792457: chalcone synthase [K00660; EC 2.3.1.74]
- 109794831: chalcone synthase 1 [K00660; EC 2.3.1.74]
- 109798137: chalcone synthase [K00660; EC 2.3.1.74]
- 109799422: chalcone synthase 1 [K00660; EC 2.3.1.74]
- 109799561: chalcone synthase 1 [K00660; EC 2.3.1.74]
- 109807857: chalcone synthase 1 [K00660; EC 2.3.1.74]
- 109810862: chalcone synthase [K00660; EC 2.3.1.74]
- 109796274: cryptochrome-1 isoform X1 [K12118]
- 109801895: cryptochrome-1 isoform X1 [K12118]
- 109813850: cryptochrome-1 [K12118]
- CRY2 (109816068): cryptochrome-1 [K12119]
- COP1 (109813997): E3 ubiquitin-protein ligase COP1 [K10143; EC 2.3.2.27]
- FKF1 (109804425): adagio protein 3 [K12116]
- COL2 (109795749): zinc finger protein CONSTANS-LIKE 2 [K12135]
- 109814412: zinc finger protein CONSTANS-LIKE 2 [K12135]
- 109791339: protein FLOWERING LOCUS T [K16223]
- 109802865: protein HEADING DATE 3A isoform X1 [K16223]
- 109812172: protein FLOWERING LOCUS T [K16223]
- 109799975: protein SPA1-RELATED 2 [K16240]
- 109805571: protein SPA1-RELATED 2 isoform X1 [K16240]
- 109807829: protein SUPPRESSOR OF PHYA-105 1 [K16240]
- 109808755: protein SUPPRESSOR OF PHYA-105 1-like [K16240]
- 109805613: protein SPA1-RELATED 4 isoform X1 [K26557]
- HYH (109818409): transcription factor HY5-like isoform X1 [K16241]
